# Cell cycle organisation > germline development > male germ cell division

Organism: Populus trichocarpa
Source: MapMan bin assignment (PLAZA 5.0)

Cell cycle organisation > germline development > male germ cell division > transcription factor (DUO1) (3):
- LOC18104629 (uncharacterized LOC18104629)
- LOC18105133 (transcription factor DUO1)
- LOC7453932 (transcription factor DUO1)

Cell cycle organisation > germline development > male germ cell division > regulatory factor (DAZ) (2):
LOC18098143, LOC7474898

Cell cycle organisation > germline development > male germ cell division > regulatory factor (DUO3) (2):
- Potri.004G015034
- LOC18111250 (uncharacterized LOC18111250)

Cell cycle organisation > germline development > male germ cell division > E3 ubiquitin protein ligase (APD) (4):
- LOC18104819 (E3 ubiquitin-protein ligase APD2)
- LOC18109489 (E3 ubiquitin-protein ligase APD2-like)
- LOC7466072 (E3 ubiquitin-protein ligase APD2)
- LOC7487320 (E3 ubiquitin-protein ligase APD2)

Identifier: 13.7.1
Parent bin: Cell cycle organisation > germline development
Child terms with annotated genes: Cell cycle organisation > germline development > male germ cell division > transcription factor (DUO1) (3); Cell cycle organisation > germline development > male germ cell division > regulatory factor (DAZ) (2); Cell cycle organisation > germline development > male germ cell division > regulatory factor (DUO3) (2); Cell cycle organisation > germline development > male germ cell division > E3 ubiquitin protein ligase (APD) (4)
